Cellular respiration > oxidative phosphorylation > NADH dehydrogenase complex > non-core modules > alpha subcomplex > component NDUFA11/B14.7
Chenopodium quinoa, MapMan bin assignment (MapMan store resource 546)

Identifier: 2.4.1.4.1.9
Parent bin: Cellular respiration > oxidative phosphorylation > NADH dehydrogenase complex > non-core modules > alpha subcomplex

Genes assigned to this bin (2):
- aur62024326-ra
- aur62012065-ra
